A KEGG organism pathway
Organism: Babylonia areolata (ivory shell) (Eukaryotes > Animals > other Protostomes > Mollusks)
Projected from a reference pathway through KEGG orthologs, so not all of it need apply to this organism.
Only part of this genome's gene assignments is listed here.

Reaction sequence 1:
(1) N-Acylsphingosine => Galactosylceramide. UDP-alpha-D-galactose + N-Acylsphingosine <=> UDP + Galactosylceramide (R01500, EC 2.4.1.47). Catalysed by ceramide galactosyltransferase: 143281223, 143299561.
(2) Galactosylceramide => Sulfatide. 3'-Phosphoadenylyl sulfate + Galactosylceramide <=> Adenosine 3',5'-bisphosphate + Sulfatide (R04017, EC 2.8.2.11). Catalysed by galactosylceramide sulfotransferase: 143278064.
(3) New starting compound: 1-Alkyl-2-acylglycerol => Galactosyl-1-alkyl-2-acylglycerol. 1-Alkyl-2-acylglycerol + UDP-alpha-D-galactose <=> Galactosyl-1-alkyl-2-acylglycerol + UDP (R10804, EC 2.4.1.47). Catalysed by ceramide galactosyltransferase: 143281223, 143299561.
(4) Galactosyl-1-alkyl-2-acylglycerol => Seminolipid. 3'-Phosphoadenylyl sulfate + Galactosyl-1-alkyl-2-acylglycerol <=> Adenosine 3',5'-bisphosphate + Seminolipid (R10805, EC 2.8.2.11). Catalysed by galactosylceramide sulfotransferase: 143278064.

Further reactions:
  3-Dehydrosphinganine => Sphinganine. Sphinganine + NADP+ <=> 3-Dehydrosphinganine + NADPH + H+ (R02978, EC 1.1.1.102). Catalysed by 3-dehydrosphinganine reductase: 143285530.
  N-Acylsphingosine => Sphingosine. N-Acylsphingosine + H2O <=> Fatty acid + Sphingosine (R01494, EC 3.5.1.23). Catalysed by neutral ceramidase: 143287693.
  N-Acylsphingosine => Glucosylceramide. UDP-glucose + N-Acylsphingosine <=> UDP + Glucosylceramide (R01497, EC 2.4.1.80). Catalysed by ceramide glucosyltransferase: 143297206.
  Sphingosine 1-phosphate => Ethanolamine phosphate. Sphingosine 1-phosphate <=> Ethanolamine phosphate + Hexadecenal (R06516, EC 4.1.2.27). Catalysed by sphinganine-1-phosphate aldolase: 143288781.
  Dihydroceramide => Sphinganine. Dihydroceramide + H2O <=> Fatty acid + Sphinganine (R06518, EC 3.5.1.23). Catalysed by dihydroceramidase: 143288954; neutral ceramidase: 143287693.
  Sphinganine 1-phosphate => Ethanolamine phosphate. Sphinganine 1-phosphate <=> Ethanolamine phosphate + Hexadecanal (R02464, EC 4.1.2.27). Catalysed by sphinganine-1-phosphate aldolase: 143288781.
  Phytoceramide => Phytosphingosine. Phytoceramide + H2O <=> Fatty acid + Phytosphingosine (R06528, EC 3.5.1.23). Catalysed by neutral ceramidase: 143287693.
  Galactosylceramide => N-Acylsphingosine. Galactosylceramide + H2O <=> D-Galactose + N-Acylsphingosine (R03617, EC 3.2.1.46). Catalysed by galactosylceramidase: 143293787.
  N-Acylsphingosine => Ceramide phosphoethanolamine. CDP-ethanolamine + N-Acylsphingosine <=> CMP + Ceramide phosphoethanolamine (R01503, EC 2.7.8.48). Catalysed by ceramide phosphoethanolamine synthase: 143284325, 143299223.
  Sphingomyelin => N-Acylsphingosine. Sphingomyelin + H2O <=> N-Acylsphingosine + Choline phosphate (R02541, EC 3.1.4.12). Catalysed by sphingomyelin phosphodiesterase 2: 143298094; sphingomyelin phosphodiesterase 3: 143300480; sphingomyelin phosphodiesterase 4: 143287864.
  N-Acylsphingosine => Ceramide phosphoethanolamine. Phosphatidylethanolamine + N-Acylsphingosine <=> Ceramide phosphoethanolamine + 1,2-Diacyl-sn-glycerol (R13541, EC 2.7.8.48). Catalysed by ceramide phosphoethanolamine synthase / phosphatidylethanolamine phospholipase C: 143287548.
  Digalactosylceramide => Digalactosylceramide sulfate. 3'-Phosphoadenylyl sulfate + Digalactosylceramide <=> Adenosine 3',5'-bisphosphate + Digalactosylceramide sulfate (R05105, EC 2.8.2.11). Catalysed by galactosylceramide sulfotransferase: 143278064.
  Sphingosine => Psychosine. UDP-alpha-D-galactose + Sphingosine <=> UDP + Psychosine (R01928, EC 2.4.1.47). Catalysed by ceramide galactosyltransferase: 143281223, 143299561.
  Psychosine => Sphingosine. Psychosine + H2O <=> D-Galactose + Sphingosine (R13179, EC 3.2.1.46). Catalysed by galactosylceramidase: 143293787.
  Glucosylceramide => N-Acylsphingosine. Glucosylceramide + H2O <=> D-Glucose + N-Acylsphingosine (R01498, EC 3.2.1.45). Catalysed by non-lysosomal glucosylceramidase: 143282066.
  Lactosylceramide => Glucosylceramide. Lactosylceramide + H2O <=> Glucosylceramide + D-Galactose (R03355, EC 3.2.1.23). Catalysed by beta-galactosidase: 143276460.
  Lactosylceramide => Lactosylceramide sulfate. 3'-Phosphoadenylyl sulfate + Lactosylceramide <=> Adenosine 3',5'-bisphosphate + Lactosylceramide sulfate (R12960, EC 2.8.2.11). Catalysed by galactosylceramide sulfotransferase: 143278064.
  D-Galactosyl-N-acetyl-D-galactosaminyl-(N-acetylneuraminyl)-D-galactosyl-D-glucosylceramide => N-Acetyl-D-galactosaminyl-(N-acetylneuraminyl)-D-galactosyl-D-glucosylceramide. D-Galactosyl-N-acetyl-D-galactosaminyl-(N-acetylneuraminyl)-D-galactosyl-D-glucosylceramide + H2O <=> N-Acetyl-D-galactosaminyl-(N-acetylneuraminyl)-D-galactosyl-D-glucosylceramide + D-Galactose (R04633, EC 3.2.1.23). Catalysed by beta-galactosidase: 143276460.
  GA1 => GA2. GA1 + H2O <=> GA2 + D-Galactose (R05112, EC 3.2.1.23). Catalysed by beta-galactosidase: 143276460.
  D-Glucosylsphingosine => Sphingosine. D-Glucosylsphingosine + H2O <=> D-Glucose + Sphingosine (R13178, EC 3.2.1.45). Catalysed by non-lysosomal glucosylceramidase: 143282066.

Other genes on the map:
  143283724: ganglioside GM2 activator-like [K12383]
  143292061: ganglioside GM2 activator-like [K12383]

This pathway is Sphingolipid metabolism - Babylonia areolata (ivory shell).
KEGG pathway barl00600
Class: Metabolism > Lipid metabolism

Modules complete in this genome:
  Sphingosine biosynthesis (M00099)
  Sulfoglycolipids biosynthesis, ceramide/1-alkyl-2-acylglycerol => sulfatide/seminolipid (M00067)
  Ceramide biosynthesis (M00094)
